Organism: Secale cereale
Source: MapMan bin assignment (PLAZA 5.0)

Genes assigned to this bin (1):
- GWHGASIY023303

MapMan bin: Protein homeostasis > autophagy > phagophore expansion > ATG12-ATG5-ATG16 conjugation system > regulatory factor (ATG5)
Identifier: 19.3.3.3.2
Parent bin: Protein homeostasis > autophagy > phagophore expansion > ATG12-ATG5-ATG16 conjugation system
